One subsystem of Path2Models BMID000000141038, a genome-scale metabolic model of Frankia symbiont subsp. Datisca glomerata: 29 reactions and 46 genes.
The model assigns no subsystems; reactions are grouped by the KEGG pathway of their KEGG reaction, so a group may be only a fragment of its pathway. Arrows are two-way because the pipeline did not curate directions.

1. 5-phosphoribosylamine:diphosphate phospho-alpha-D-ribosyltransferase (glutamate-amidating), EC 2.4.2.14
   H2O + L-glutamine zwitterion + 5-phosphoribosyl diphosphate ⇌ diphosphate(3-) + 5-phosphonato-D-ribosylaminium(1-) + L-glutamate  (intracellular)
   Genes: FsymDg_0273 or MetaCyc_GHLT_278_MONOMER

2. hydrogen-carbonate:L-glutamine amido-ligase (ADP-forming, carbamate-phosphorylating), EC 6.3.5.5
   H2O + 2 ATP + L-glutamine zwitterion + bicarbonate ⇌ 2 H(+) + carbamoyl phosphate(2-) + 2 ADP + L-glutamate + phosphate  (intracellular)
   Genes: FsymDg_3315 or MetaCyc_GHLT_3343_MONOMER

3. carbamoyl-phosphate:L-aspartate carbamoyltransferase, EC 2.1.3.2
   H(+) + N-carbamoyl-L-aspartate(2-) + phosphate ⇌ carbamoyl phosphate(2-) + L-aspartate(1-)  (intracellular)
   Genes: FsymDg_3318 or MetaCyc_GHLT_3345_MONOMER

4. IMP:L-aspartate ligase (GDP-forming), EC 6.3.4.4
   H(+) + IMP(2-) + L-aspartate(1-) + GTP ⇌ 2 H(+) + GDP(2-) + N(6)-(1,2-dicarboxylatoethyl)-AMP(4-) + phosphate  (intracellular)
   Genes: FsymDg_3527 or FsymDg_4384 or MetaCyc_GHLT_3555_MONOMER or MetaCyc_GHLT_4422_MONOMER

5. N6-(1,2-dicarboxyethyl)AMP AMP-lyase (fumarate-forming), EC 4.3.2.2
   AMP + fumarate(2-) ⇌ N(6)-(1,2-dicarboxylatoethyl)-AMP(4-)  (intracellular)
   Genes: FsymDg_4388 or MetaCyc_GHLT_4426_MONOMER

6. L-aspartate:L-glutamine amido-ligase (AMP-forming), EC 6.3.5.4
   H2O + ATP + L-glutamine zwitterion + L-aspartate(1-) ⇌ H(+) + diphosphate(3-) + AMP + L-asparagine zwitterion + L-glutamate  (intracellular)
   Genes: FsymDg_2394 or FsymDg_2813 or FsymDg_2814 or MetaCyc_GHLT_2409_MONOMER

7. L-aspartate:ammonia ligase (AMP-forming), EC 6.3.1.1, 6.3.5.4
   H(+) + diphosphate(3-) + AMP + L-asparagine zwitterion ⇌ NH4(+) + ATP + L-aspartate(1-)  (intracellular)
   Genes: FsymDg_2394 or MetaCyc_GHLT_2409_MONOMER

8. L-Aspartic acid:oxygen oxidoreductase (deaminating), EC 1.4.3.15, 1.4.3.16, 1.4.3.2
   H2O + dioxygen + L-aspartate(1-) ⇌ NH4(+) + hydrogen peroxide + oxaloacetate  (intracellular)
   Genes: FsymDg_4392

9. L-glutamate:NAD+ oxidoreductase (deaminating), EC 1.4.1.2, 1.4.1.3, 1.4.1.4
   H2O + NAD(+) + L-glutamate ⇌ H(+) + NADH(2-) + NH4(+) + 2-oxoglutarate  (intracellular)
   Genes: FsymDg_1073 or FsymDg_2813 or FsymDg_2814 or MetaCyc_GHLT_1089_MONOMER

10. L-Alanine:2-oxoglutarate aminotransferase, EC 2.6.1.2
   pyruvate + L-glutamate ⇌ 2-oxoglutarate + L-alanine zwitterion  (intracellular)
   Genes: FsymDg_4467

11. L-Glutamate:NADP+ oxidoreductase (transaminating), EC 1.4.1.13
   H(+) + 2-oxoglutarate + L-glutamine zwitterion + NADPH ⇌ NADP(+) + 2 L-glutamate  (intracellular)
   Genes: FsymDg_2813 or FsymDg_2814 or FsymDg_1073 or FsymDg_2394 or MetaCyc_GHLT_1971_MONOMER

12. L-glutamate:NAD+ oxidoreductase (transaminating), EC 1.4.1.14
   H(+) + NADH(2-) + 2-oxoglutarate + L-glutamine zwitterion ⇌ NAD(+) + 2 L-glutamate  (intracellular)
   Genes: FsymDg_2813 or FsymDg_2814 or FsymDg_1073 or FsymDg_2394 or MetaCyc_GHLT_2836_MONOMER

13. 4-aminobutanoate:2-oxoglutarate aminotransferase, EC 2.6.1.19
   4-oxobutanoate + L-glutamate ⇌ 4-aminobutanoate + 2-oxoglutarate  (intracellular)
   Genes: FsymDg_2611

14. 4-aminobutyrate transaminase (pyruvate dependent), EC 2.6.1.-, 2.6.1.96
   4-oxobutanoate + L-alanine zwitterion ⇌ 4-aminobutanoate + pyruvate  (intracellular)
   Genes: FsymDg_2611

15. L-Alanine:glyoxylate aminotransferase, EC 2.6.1.44
   pyruvate + glycine ⇌ L-alanine zwitterion + glyoxylate  (intracellular)
   Genes: FsymDg_4467

16. L-Alanine:NAD+ oxidoreductase (deaminating), EC 1.4.1.1
   H2O + L-alanine zwitterion + NAD(+) ⇌ H(+) + NADH(2-) + NH4(+) + pyruvate  (intracellular)
   Genes: FsymDg_4467

17. (S)-1-pyrroline-5-carboxylate:NAD+ oxidoreductase, EC 1.5.1.-, 1.5.1.12
   2 H2O + (S)-1-pyrroline-5-carboxylate + NAD(+) ⇌ H(+) + NADH(2-) + L-glutamate  (intracellular)
   Genes: FsymDg_1118

18. L-Glutamate:ammonia ligase (ADP-forming), EC 6.3.1.2
   H(+) + L-glutamine zwitterion + ADP + phosphate ⇌ NH4(+) + ATP + L-glutamate  (intracellular)
   Genes: FsymDg_0707 or FsymDg_3229 or FsymDg_3230 or FsymDg_3234 or MetaCyc_GHLT_721_MONOMER or MetaCyc_GHLT_3253_MONOMER or MetaCyc_GHLT_3254_MONOMER or MetaCyc_GHLT_3258_MONOMER

19. (S)-1-pyrroline-5-carboxylate:NADP+ oxidoreductase, EC 1.5.1.12
   2 H2O + (S)-1-pyrroline-5-carboxylate + NADP(+) ⇌ H(+) + NADPH + L-glutamate  (intracellular)
   Genes: FsymDg_1118 or MetaCyc_GHLT_1134_MONOMER

20. L-glutamine:D-fructose-6-phosphate isomerase (deaminating), EC 2.6.1.16
   L-glutamine zwitterion + beta-D-fructofuranose 6-phosphate(2-) ⇌ 2-ammonio-2-deoxy-D-glucopyranose 6-phosphate(1-) + L-glutamate  (intracellular)
   Genes: FsymDg_3926 or MetaCyc_GHLT_3957_MONOMER

21. L-Glutamine amidohydrolase, EC 1.4.1.13, 1.4.7.1, 3.5.1.2, 3.5.1.38, 4.3.3.6, 6.3.5.4, 6.3.5.5
   H2O + L-glutamine zwitterion ⇌ NH4(+) + L-glutamate  (intracellular)
   Genes: FsymDg_0707 or FsymDg_3229 or FsymDg_3230 or FsymDg_3234 or MetaCyc_GHLT_2409_MONOMER or MetaCyc_GHLT_2574_MONOMER or MetaCyc_GHLT_1971_MONOMER or MetaCyc_GHLT_2837_MONOMER or MetaCyc_GHLT_3343_MONOMER

22. L-Glutamate:NADP+ oxidoreductase (deaminating), EC 1.4.1.13, 1.4.1.2, 1.4.1.3, 1.4.1.4
   H2O + NADP(+) + L-glutamate ⇌ H(+) + NH4(+) + 2-oxoglutarate + NADPH  (intracellular)
   Genes: FsymDg_1073 or FsymDg_2813 or FsymDg_2814 or MetaCyc_GHLT_1971_MONOMER

23. L-Aspartate:2-oxoglutarate aminotransferase, EC 2.6.1.1
   oxaloacetate + L-glutamate ⇌ 2-oxoglutarate + L-aspartate(1-)  (intracellular)
   Genes: MetaCyc_GHLT_4010_MONOMER or MetaCyc_GHLT_4503_MONOMER

24. L-Citrulline:L-aspartate ligase (AMP-forming), EC 6.3.4.5
   H(+) + diphosphate(3-) + AMP + (N(omega)-L-arginino)succinate(1-) ⇌ L-citrulline zwitterion + ATP + L-aspartate(1-)  (intracellular)
   Genes: FsymDg_3271 or MetaCyc_GHLT_2171_MONOMER or MetaCyc_GHLT_3298_MONOMER

25. L-Asparagine amidohydrolase, EC 3.5.1.1, 3.5.1.38, 3.5.5.4
   NH4(+) + L-aspartate(1-) ⇌ L-asparagine zwitterion + H2O  (intracellular)
   Genes: FsymDg_2394

26. L-alanine:oxaloacetate aminotransferase, EC 2.6.1.12
   pyruvate + L-aspartate(1-) ⇌ L-alanine zwitterion + oxaloacetate  (intracellular)
   Genes: FsymDg_4467

27. Carbon-dioxide:ammonia ligase (ADP-forming,carbamate-phosphorylating), EC 6.3.4.16
   3 H(+) + carbamoyl phosphate(2-) + 2 ADP + phosphate ⇌ CO(2) + NH4(+) + H2O + 2 ATP  (intracellular)
   Genes: MetaCyc_GHLT_3342_MONOMER

28. Succinate-semialdehyde:NADP+ oxidoreductase, EC 1.2.1.16, 1.2.1.79
   2 H(+) + succinate(2-) + NADPH ⇌ 4-oxobutanoate + H2O + NADP(+)  (intracellular)
   Genes: MetaCyc_GHLT_2092_MONOMER

29. 2-(Nomega-L-arginino)succinate arginine-lyase (fumarate-forming), EC 4.3.2.1
   L-argininium(1+) + fumarate(2-) ⇌ (N(omega)-L-arginino)succinate(1-)  (intracellular)
   Genes: FsymDg_3270 or MetaCyc_GHLT_3297_MONOMER

Subsystem: Alanine, aspartate and glutamate metabolism